A KEGG organism pathway
Organism: Dyadobacter sandarakinus (Prokaryotes > Bacteria > Bacteroidota > Dyadobacter)
Genes are placed on KEGG's reference pathway by orthology. The organism may not use every step.
Only part of this genome's gene assignments is listed here.

[Reactions]
- di-trans,poly-cis-Undecaprenyl diphosphate => di-trans,poly-cis-Undecaprenyl phosphate. di-trans,poly-cis-Undecaprenyl diphosphate + H2O <=> di-trans,poly-cis-Undecaprenyl phosphate + Orthophosphate (R05627, EC 3.6.1.27). Catalysed by undecaprenyl-diphosphatase: HWI92_06140; undecaprenyl-diphosphatase: HWI92_03035.

This pathway is Teichoic acid biosynthesis - Dyadobacter sandarakinus.
KEGG pathway dsn00552
Class: Metabolism > Glycan biosynthesis and metabolism
